pantothenic acid metabolic pathway
Chlorocebus sabaeus, Rat Genome Database Pathway Ontology annotations

Those metabolic reactions involved in the synthesis, utilization and/or degradation of pantothenic acid or panthothenate, also known as vitamin B5 - a water-soluble vitamin. Vitamin B5 is the precursor to coenzyme A (CoA) which in turn, plays an essential role in fatty acids and pyruvate metabolism.

Identifier: PW:0000167
Parent terms: is a metabolic pathway of cofactors, vitamins, nutrients
Evidence codes: ISO sequence orthology

Genes annotated directly: ISO from SMPDB (6):
VNN1, PPCDC, PANK1, ENPP1, PPCS, COASY
